L-methionine biosynthesis via de novo pathway in Candidatus Sneabacter namystus

Class: Amino-acid biosynthesis. Proteins placed by automatic annotation (unreviewed entries).

Sub-pathway: L-homoserine from L-aspartate
Step 1 of 3: aspartate kinase (EC 2.7.2.4). Genes: FZC37_01395 (A0A5C0UIH3)
  L-aspartate + ATP = 4-phospho-L-aspartate + ADP [RHEA:23776]
